Organism: Roseimicrobium gellanilyticum. Proteins placed by automatic annotation (unreviewed entries).

Sub-pathway: 1-deoxy-D-xylulose 5-phosphate from D-glyceraldehyde 3-phosphate and pyruvate
Step 1 of 1: 1-deoxy-D-xylulose-5-phosphate synthase (EC 2.2.1.7). Genes: dxs (DES53_105287, A0A366HLT0)
  D-glyceraldehyde 3-phosphate + pyruvate + H(+) = 1-deoxy-D-xylulose 5-phosphate + CO2 [RHEA:12605]

Pathway: 1-deoxy-D-xylulose 5-phosphate biosynthesis (metabolic intermediate biosynthesis) in Roseimicrobium gellanilyticum.
